A KEGG organism pathway
Organism: Marinomonas arctica (Prokaryotes > Bacteria > other Gammaproteobacteria > Marinomonas)
Genes are placed on KEGG's reference pathway by orthology. The organism may not use every step.

Reactions:
- 1-Acyl-sn-glycerol 3-phosphate => Phosphatidate. Phosphatidate + CoA <=> 1-Acyl-sn-glycerol 3-phosphate + Acyl-CoA (R02241, EC 2.3.1.51). Catalysed by 1-acyl-sn-glycerol-3-phosphate acyltransferase: IBG28_19065, IBG28_19845.
- Glycerol => sn-Glycerol 3-phosphate. ATP + Glycerol <=> ADP + sn-Glycerol 3-phosphate (R00847, EC 2.7.1.30). Catalysed by glycerol kinase: glpK (IBG28_02890).
- 1,2-Diacyl-sn-glycerol => Phosphatidate. ATP + 1,2-Diacyl-sn-glycerol <=> ADP + Phosphatidate (R02240, EC 2.7.1.107). Catalysed by diacylglycerol kinase (ATP): IBG28_19800; diacylglycerol kinase (ATP): IBG28_01095.
- Digalactosyl-diacylglycerol => 1,2-Diacyl-3-beta-D-galactosyl-sn-glycerol. Digalactosyl-diacylglycerol + H2O <=> 1,2-Diacyl-3-beta-D-galactosyl-sn-glycerol + D-Galactose (R04470, EC 3.2.1.22). Catalysed by alpha-galactosidase: IBG28_03195; alpha-galactosidase: IBG28_09390.
- D-Glycerate => 3-Phospho-D-glycerate. ATP + D-Glycerate <=> ADP + 3-Phospho-D-glycerate (R01514, EC 2.7.1.31). Catalysed by D-glycerate 3-kinase: IBG28_17700.
- D-Glycerate => 2-Phospho-D-glycerate. D-Glycerate + ATP <=> 2-Phospho-D-glycerate + ADP (R08572, EC 2.7.1.165). Catalysed by glycerate 2-kinase: IBG28_21000.
- Glycerol <=> D-Glyceraldehyde. Glycerol + NADP+ <=> D-Glyceraldehyde + NADPH + H+ (R01041, EC 1.1.1.2). Catalysed by alcohol dehydrogenase (NADP+): IBG28_20970.
- Acyl-[acyl-carrier protein] => Acyl phosphate. Acyl-[acyl-carrier protein] + Orthophosphate <=> Acyl phosphate + Acyl-carrier protein (R12240, EC 2.3.1.274). Catalysed by phosphate acyltransferase: IBG28_10595.

Name of this pathway: Glycerolipid metabolism - Marinomonas arctica
KEGG pathway mard00561
Class: Metabolism > Lipid metabolism
